Organism: Limosilactobacillus reuteri subsp. reuteri. Proteins placed by automatic annotation (unreviewed entries).

Sub-pathway: carbamoyl phosphate from bicarbonate
Step 1 of 1: carbamoyl-phosphate synthase (glutamine-hydrolyzing) (EC 6.3.5.5). Genes: carA (Lreu_0086, A5VHN7), carA (Lreu_0930, A5VK18)
  hydrogencarbonate + L-glutamine + 2 ATP + H2O = carbamoyl phosphate + L-glutamate + 2 ADP + phosphate + 2 H(+) [RHEA:18633]
  L-glutamine + H2O = L-glutamate + NH4(+) [RHEA:15889]

Not placed at a step:
Other members. Genes: argR (Lreu_0446, A5VIP0), argR (Lreu_1179, A5VKR2)

Pathway: L-arginine biosynthesis (amino-acid biosynthesis) in Limosilactobacillus reuteri subsp. reuteri.
